EMBL GEMs Actinopolyspora righensis DSM 45501: Pentose phosphate pathway
Organism: Actinopolyspora righensis DSM 45501
10 reactions and 14 genes.
The model file names no subsystems; reactions are grouped by the subsystem or pathway that their identifiers have in BiGG, VMH, KEGG or MetaCyc, so a group may be only a fragment of its pathway.

1. Glucose 6-phosphate dehydrogenase (G6PDH2r), EC 1.1.1.49
   D-Glucose 6-phosphate + Nicotinamide adenine dinucleotide phosphate <-> 6-phospho-D-glucono-1,5-lactone + H+ + Nicotinamide adenine dinucleotide phosphate - reduced  (cytosol)
   Genes: WP_092973497.1

2. 6-phosphogluconolactonase (PGL), EC 3.1.1.31
   6-phospho-D-glucono-1,5-lactone + H2O -> 6-Phospho-D-gluconate + H+  (cytosol)
   Genes: WP_092973501.1 or WP_092980112.1

3. 6-phosphogluconate dehydratase (EDD), EC 4.2.1.12
   6-Phospho-D-gluconate -> 2-Dehydro-3-deoxy-D-gluconate 6-phosphate + H2O  (cytosol)
   Genes: WP_092979202.1

4. 2-dehydro-3-deoxy-phosphogluconate aldolase (EDA), EC 4.1.2.55
   2-Dehydro-3-deoxy-D-gluconate 6-phosphate -> Glyceraldehyde 3-phosphate + Pyruvate  (cytosol)
   Genes: WP_092974575.1 or WP_092979207.1

5. Transaldolase (TALA), EC 2.2.1.2
   Glyceraldehyde 3-phosphate + Sedoheptulose 7-phosphate <-> D-Erythrose 4-phosphate + D-Fructose 6-phosphate  (cytosol)
   Genes: WP_092973493.1

6. Transketolase (TKT2), EC 2.2.1.1
   D-Erythrose 4-phosphate + D-Xylulose 5-phosphate <-> D-Fructose 6-phosphate + Glyceraldehyde 3-phosphate  (cytosol)
   Genes: WP_092973491.1 or WP_092980170.1

7. Transketolase (TKT1), EC 2.2.1.1
   Alpha-D-Ribose 5-phosphate + D-Xylulose 5-phosphate <-> Glyceraldehyde 3-phosphate + Sedoheptulose 7-phosphate  (cytosol)
   Genes: WP_092973491.1 or WP_092980170.1

8. Phosphogluconate dehydrogenase (GND), EC 1.1.1.44
   6-Phospho-D-gluconate + Nicotinamide adenine dinucleotide phosphate -> CO2 + Nicotinamide adenine dinucleotide phosphate - reduced + D-Ribulose 5-phosphate  (cytosol)
   Genes: WP_092925147.1 or WP_092977587.1

9. Ribulose 5-phosphate 3-epimerase (RPE), EC 5.1.3.1
   D-Ribulose 5-phosphate <-> D-Xylulose 5-phosphate  (cytosol)
   Genes: WP_092981592.1

10. Ribose-5-phosphate isomerase (RPI), EC 5.3.1.6
   Alpha-D-Ribose 5-phosphate <-> D-Ribulose 5-phosphate  (cytosol)
   Genes: WP_092975641.1 or WP_092978298.1